Methylglyoxal Metabolism in Xenorhabdus nematophila AN6 1
Subsystem of EMBL GEMs Xenorhabdus nematophila AN6 1, a genome-scale metabolic model of Xenorhabdus nematophila AN6 1. It holds 5 reactions and 7 genes.
The model file names no subsystems; reactions are grouped by the subsystem or pathway that their identifiers have in BiGG, VMH, KEGG or MetaCyc, so a group may be only a fragment of its pathway.

- Dihydroxyacetone phosphate -> Methylglyoxal + Phosphate in the cytosol. Methylglyoxal synthase (EC 4.2.3.3), encoded by WP_010848130.1 (can also be spontaneous).
- H+ + Methylglyoxal + NADPH -> Acetol + NADP+ in the cytosol. Aldose reductase (methylglyoxal) (EC 1.1.1.-), encoded by WP_010848930.1 or WP_013185284.1 or WP_081480166.1.
- H+ + Methylglyoxal + NADPH -> L-Lactaldehyde + NADP+ in the cytosol. L-Lactaldehyde:NADP+ 1-oxidoreductase (EC 1.2.1.49), no gene assigned.
- Reduced glutathione + Methylglyoxal -> (R)-S-Lactoylglutathione in the cytosol. Lactoylglutathione lyase (EC 4.4.1.5), encoded by WP_010847294.1.
- H2O + (R)-S-Lactoylglutathione -> Reduced glutathione + H+ + D-Lactate in the cytosol. Hydroxyacylglutathione hydrolase (EC 3.1.2.6), encoded by WP_010846227.1 or WP_010846930.1.

Genes: WP_010848930.1, WP_013185284.1, WP_081480166.1, WP_010846227.1, WP_010846930.1, WP_010847294.1, WP_010848130.1